Organism: Mucilaginibacter paludis DSM 18603. Proteins placed by automatic annotation (unreviewed entries).

Other members. Genes: Mucpa_3559 (H1YIW2)

Pathway: xylan degradation (glycan degradation) in Mucilaginibacter paludis DSM 18603.
